Organism: Methanoculleus marisnigri JR1. Proteins placed by automatic annotation (unreviewed entries).

Member: ribonucleoside-diphosphate reductase (EC 1.17.4.1). Genes: Memar_1998 (A3CX24)
  a 2'-deoxyribonucleoside 5'-diphosphate + [thioredoxin]-disulfide + H2O = a ribonucleoside 5'-diphosphate + [thioredoxin]-dithiol [RHEA:23252]

Pathway: DNA replication (genetic information processing) in Methanoculleus marisnigri JR1.
